Biotin biosynthesis in Lentibacter algarum SH36

Genome GCF_030159915.1 (Alphaproteobacteria); 5 of 8 orthologous groups present.

- UbiE, Ubiquinone/menaquinone biosynthesis C-methylase UbiE/MenG (COG2226): LentiSH36_RS07915 (WP_089890211.1, 347 aa), LentiSH36_RS11085 (WP_089891979.1, 197 aa), LentiSH36_RS14850 (WP_089886832.1, 247 aa)
- CypX, Cytochrome P450 (COG2124; EC 1.14.14.46): LentiSH36_RS01675 (WP_089887351.1, 448 aa), LentiSH36_RS04430 (WP_089888215.1, 418 aa), LentiSH36_RS05480 (WP_089888517.1, 447 aa), LentiSH36_RS08920 (WP_089889673.1, 385 aa), LentiSH36_RS10280 (WP_271437133.1, 728 aa)
- BioF, 7-keto-8-aminopelargonate synthetase (COG0156; EC 2.3.1.47): LentiSH36_RS07790 (WP_089890275.1, 407 aa), LentiSH36_RS08405 (WP_271437226.1, 393 aa)
- BioA, Adenosylmethionine-8-amino-7-oxononanoate aminotransferase (COG0161; EC 2.6.1.62): LentiSH36_RS00155 (WP_089886891.1, 462 aa), LentiSH36_RS01165 (WP_089887192.1, 451 aa), LentiSH36_RS02540 (WP_089887613.1, 456 aa), LentiSH36_RS13290 (WP_089893243.1, 464 aa), LentiSH36_RS13325 (WP_089893266.1, 450 aa)
- BirA2, Biotin-protein ligase (COG0340; EC 6.3.4.15): LentiSH36_RS04910 (WP_089888356.1, 247 aa)
Not found in this genome: BioW (COG1424), BioD (COG0132), BioB (COG0502)
